Valine, leucine and isoleucine degradation - Allobaculum sp. Allo2
KEGG pathway allo00280
Organism: Allobaculum sp. Allo2 (Prokaryotes > Bacteria > other Bacillota > Allobaculum)
Genes are placed on KEGG's reference pathway by orthology. The organism may not use every step.
Only part of this genome's gene assignments is listed here.
Class: Metabolism > Amino acid metabolism

## Reactions
* Acetyl-CoA <=> Acetoacetyl-CoA. 2 Acetyl-CoA <=> CoA + Acetoacetyl-CoA (R00238, EC 2.3.1.9). Catalysed by acetyl-CoA C-acetyltransferase: KWG61_10200.
